Organism: Zea mays CML322
Source: MaizeGDB_E2P2_CML322 E2P2 pathway table (computationally predicted pathway/genome database)

Steps:
1. formaldehyde + glutathione => S-(hydroxymethyl)glutathione (EC 4.4.1.22; spontaneous)
2. S-(hydroxymethyl)glutathione + NAD(P)+ => S-formylglutathione + NAD(P)H + H+ (EC 1.1.1.284)
   enzyme: S-(hydroxymethyl)glutathione dehydrogenase, encoded by Zm00025ab269460
3. S-formylglutathione + H2O => H+ + formate + glutathione (EC 3.1.2.12)
   enzyme: S-formylglutathione hydrolase, encoded by Zm00025ab010890, Zm00025ab146900, Zm00025ab377200

Genes (4): Zm00025ab269460, Zm00025ab010890, Zm00025ab146900, Zm00025ab377200

The pathway described above is: formaldehyde oxidation II (glutathione-dependent)

Identifier: PWY-1801
Synonyms: formaldehyde oxidation II (GSH-dependent)
Pathway class: Formaldehyde Oxidation
Evidence in the reference record: experimental

Summary (from the reference record of this pathway):
This pathway is required for the detoxification of formaldehyde and occurs in both bacteria and eukaryotes. Two enzymes involved in this pathway have been characterized in Arabidopsis thaliana: S-formylglutathione hydrolase [PMID 11888210] and glutathione-dependent formaldehyde dehydrogenase [PMID 8944774, 17087482].
